One subsystem of Path2Models BMID000000141280, a genome-scale metabolic model of Shewanella putrefaciens (strain CN-32 / ATCC BAA-453): 2 reactions and 1 gene.
The model assigns no subsystems; reactions are grouped by the KEGG pathway of their KEGG reaction, so a group may be only a fragment of its pathway. Arrows are two-way because the pipeline did not curate directions.

1. R05395, EC 1.3.1.-
   H(+) + NADH(2-) + 2,3-dihydroxy-DDT <-> (1S,2S)-DDT-2,3-dihydrodiol + NAD(+)  (intracellular)
   Genes: Sputcn32_3506
   KEGG R05395

2. R05396, EC 1.3.1.-
   H(+) + 2,3-dihydroxy-DDT + NADPH <-> (1S,2S)-DDT-2,3-dihydrodiol + NADP(+)  (intracellular)
   Genes: Sputcn32_3506
   KEGG R05396

Subsystem: DDT degradation